Glycerophospholipid metabolism in Pyrodictium delaneyi
Subsystem of KBase model GCF_001412615.1, a genome-scale metabolic model of Pyrodictium delaneyi. It holds 15 reactions and 2 genes.
The model file names no subsystems; reactions are grouped by the subsystem or pathway that their identifiers have in BiGG, VMH, KEGG or MetaCyc, so a group may be only a fragment of its pathway.

1. Glycerophosphodiester phosphodiesterase (Glycerophosphoglycerol), EC 3.1.4.46
   H2O + Glycerophosphoglycerol <-> H+ + Glycerol-3-phosphate + Glycerol  (cytosol)
   Genes: Pyrde_RS07770

2. Phosphatidylglycerol synthase (n-C16:0), EC 2.7.8.5
   Glycerol-3-phosphate + CDP-1,2-dihexadecanoylglycerol <-> CMP + Phosphatidylglycerophosphate dihexadecanoyl  (cytosol)
   Genes: Pyrde_RS04560

3. Phosphatidylglycerol synthase (n-C18:1), EC 2.7.8.5
   Glycerol-3-phosphate + CDP-1,2-dioctadec-11-enoylglycerol <-> CMP + Phosphatidylglycerophosphate dioctadec-11-enoyl  (cytosol)
   Genes: Pyrde_RS04560

4. Phosphatidylglycerol synthase (n-C18:0), EC 2.7.8.5
   Glycerol-3-phosphate + CDP-1,2-dioctadecanoylglycerol <-> CMP + Phosphatidylglycerophosphate dioctadecanoyl  (cytosol)
   Genes: Pyrde_RS04560

5. Phosphatidylglycerol synthase (n-C14:1), EC 2.7.8.5
   Glycerol-3-phosphate + CDP-1,2-ditetradec-7-enoylglycerol <-> CMP + Phosphatidylglycerophosphate ditetradec-7-enoyl  (cytosol)
   Genes: Pyrde_RS04560

6. sn-Glycero-3-phosphoethanolamine glycerophosphohydrolase, EC 3.1.4.2, 3.1.4.46
   H2O + Glycerophosphoethanolamine <-> H+ + Glycerol-3-phosphate + Aminoethanol  (cytosol)
   Genes: Pyrde_RS07770

7. Phosphatidylglycerol synthase (n-C14:0), EC 2.7.8.5
   Glycerol-3-phosphate + CDP-1,2-ditetradecanoylglycerol <-> CMP + Phosphatidylglycerophosphate ditetradecanoyl  (cytosol)
   Genes: Pyrde_RS04560

8. Phosphatidylglycerol synthase (n-C12:0), EC 2.7.8.5
   Glycerol-3-phosphate + CDP-1,2-didodecanoylglycerol <-> CMP + Phosphatidylglycerophosphate didodecanoyl  (cytosol)
   Genes: Pyrde_RS04560

9. Phosphatidylglycerol synthase (n-C16:1), EC 2.7.8.5
   Glycerol-3-phosphate + CDP-1,2-dihexadec-9-enoylglycerol <-> CMP + Phosphatidylglycerophosphate dihexadec-9-enoyl  (cytosol)
   Genes: Pyrde_RS04560

10. sn-Glycero-3-phosphocholine glycerophosphohydrolase, EC 3.1.4.2, 3.1.4.46
   H2O + Glycerophosphocholine -> H+ + Glycerol-3-phosphate + Choline  (cytosol)
   Genes: Pyrde_RS07770

11. Lysophospholipase L1 (2-acylglycerophosphoethanolamine, n-C18:1) (periplasm), EC 3.1.1.5
   H+ + Glycerophosphoethanolamine + octadecenoate -> H2O + L-2-Lysophosphatidylethanolamine  (cytosol)

12. Phospholipase A2 (phosphatidylethanolamine, n-C18:0) (periplasm), EC 3.1.1.4
   3 H+ + ocdca + L-2-Lysophosphatidylethanolamine -> H2O + phosphatidylethanolamine dioctadecanoyl  (cytosol)

13. Lysophospholipase L1 (2-acylglycerophosphoglycerol, n-C18:0) (periplasm), EC 3.1.1.5
   H+ + ocdca + Glycerophosphoglycerol -> H2O + 1-Acyl-sn-glycero-3-phosphoglycerol octadecanoyl  (cytosol)

14. Phospholipase A2 (phosphatidylglycerol, n-C18:0) (periplasm), EC 3.1.1.4
   H+ + ocdca + 1-Acyl-sn-glycero-3-phosphoglycerol octadecanoyl -> H2O + Phosphatidylglycerol dioctadecanoyl  (cytosol)

15. sn-Glycerol-3-phosphate:NAD+ 2-oxidoreductase, EC 1.1.1.8, 1.1.1.94
   NADH + H+ + Glycerone-phosphate -> NAD + Glycerol-3-phosphate  (cytosol)

Genes: Pyrde_RS07770, Pyrde_RS04560